One subsystem of ecHepG2_batch (ecModels, ecHepG2), a genome-scale metabolic model of Homo sapiens: 21 reactions and 11 genes.

1. (arm)
   H+ + L-arabinose + NADPH -> pmet_HMR_8341  (cytosol)
   Genes: AKR7A2 or AKR1B1 or AKR1A1

2. (No1)
   pmet_HMR_8341 [cytosol] + 1.5518e-06 prot_O43488 [extracellular] -> L-arabitol [cytosol] + NADP+ [cytosol]
   Genes: AKR7A2

3. (No2)
   1.9425e-06 prot_P15121 [extracellular] + pmet_HMR_8341 [cytosol] -> L-arabitol [cytosol] + NADP+ [cytosol]
   Genes: AKR1B1

4. (No3)
   4.2735e-05 prot_P14550 [extracellular] + pmet_HMR_8341 [cytosol] -> L-arabitol [cytosol] + NADP+ [cytosol]
   Genes: AKR1A1

5. (No1)
   ATP [cytosol] + D-ribulose [cytosol] + 2.8345e-05 prot_Q9H477 [extracellular] -> ADP [cytosol] + ribulose-5-phosphate [cytosol]
   Genes: RBKS

6. (No1)
   H2O [cytosol] + UDP-glucuronate [cytosol] + 5.0875e-08 prot_Q9Y673 [extracellular] -> D-glucuronate 1-phosphate [cytosol] + UMP [cytosol]
   Genes: ALG5

7. (No1)
   H2O [cytosol] + UDP-glucuronate [cytosol] + 0.00016437 prot_Q8NBZ7 [extracellular] -> glucuronate [cytosol] + UDP [cytosol]
   Genes: UXS1

8. (No1)
   glucuronate [cytosol] + H+ [cytosol] + NADPH [cytosol] + 4.2735e-05 prot_P14550 [extracellular] -> L-gulonate [cytosol] + NADP+ [cytosol]
   Genes: AKR1A1

9. (reversible) (No1)
   L-gulonate [cytosol] + NADP+ [cytosol] + 2.0839e-07 prot_P14550 [extracellular] -> glucuronate [cytosol] + H+ [cytosol] + NADPH [cytosol]
   Genes: AKR1A1

10. (No1)
   H+ [cytosol] + L-xylulose [cytosol] + NADPH [cytosol] + 0.00018519 prot_Q7Z4W1 [extracellular] -> NADP+ [cytosol] + xylitol [cytosol]
   Genes: DCXR

11. (arm)
   NAD+ + xylitol -> pmet_HMR_4591  (cytosol)
   Genes: PECR or MECR

12. (No1)
   pmet_HMR_4591 [cytosol] + 8.7627e-05 prot_Q9BY49 [extracellular] -> H+ [cytosol] + L-xylulose [cytosol] + NADH [cytosol]
   Genes: PECR

13. (No2)
   pmet_HMR_4591 [cytosol] + 7.8006e-07 prot_Q9BV79 [extracellular] -> H+ [cytosol] + L-xylulose [cytosol] + NADH [cytosol]
   Genes: MECR

14. (reversible) (arm)
   NADP+ + xylitol -> pmet_HMR_4592_REV  (cytosol)
   Genes: AKR1B1 or AKR1B10

15. (reversible) (No1)
   1.9425e-06 prot_P15121 [extracellular] + pmet_HMR_4592_REV [cytosol] -> D-xylose [cytosol] + H+ [cytosol] + NADPH [cytosol]
   Genes: AKR1B1

16. (arm)
   D-xylose + H+ + NADPH -> pmet_HMR_4592  (cytosol)
   Genes: AKR1B1 or AKR1B10

17. (No1)
   0.0001634 prot_P15121 [extracellular] + pmet_HMR_4592 [cytosol] -> NADP+ [cytosol] + xylitol [cytosol]
   Genes: AKR1B1

18. (No2)
   1.5518e-06 prot_O60218 [extracellular] + pmet_HMR_4592 [cytosol] -> NADP+ [cytosol] + xylitol [cytosol]
   Genes: AKR1B10

19. (reversible) (No2)
   1.1067e-06 prot_O60218 [extracellular] + pmet_HMR_4592_REV [cytosol] -> D-xylose [cytosol] + H+ [cytosol] + NADPH [cytosol]
   Genes: AKR1B10

20. (No1)
   ADP [cytosol] + D-xylulose-5-phosphate [cytosol] + 7.9365e-06 prot_O75191 [extracellular] -> ATP [cytosol] + D-xylulose [cytosol]
   Genes: XYLB

21. (reversible) (No1)
   ATP [cytosol] + D-xylulose [cytosol] + 7.9365e-06 prot_O75191 [extracellular] -> ADP [cytosol] + D-xylulose-5-phosphate [cytosol]
   Genes: XYLB

Genes: DCXR, PECR, MECR, AKR1B1, AKR1B10, XYLB, AKR7A2, AKR1A1, RBKS, ALG5, UXS1

Subsystem: Pentose and glucuronate interconversions